Organism: Prevotella dentalis DSM 3688. Proteins placed by automatic annotation (unreviewed entries).

Other members. Genes: efp (Prede_0141, F9D3V2)

Pathway: polypeptide chain elongation (protein biosynthesis) in Prevotella dentalis DSM 3688.
